Organism: Ceratophyllum demersum
Source: MapMan bin assignment (PLAZA 5.0)

Genes assigned to this bin (10):
CDE06G0169, CDE08G0673, CDE11G0854, CDE03G0356, CDE05G2972, CDE04G3676, CDE12G0020, CDE11G1024, CDE05G0457, CDE04G3699

MapMan bin: RNA processing > organelle machinery > RNA modification > C-to-U RNA editing > RNA editing factor (MORF)
Identifier: 16.11.3.3.1
Parent bin: RNA processing > organelle machinery > RNA modification > C-to-U RNA editing
